AGORA2 Bacillus endophyticus 2102: Citric acid cycle
Organism: Bacillus endophyticus 2102
26 reactions and 26 genes.

1. ATP-Citrate Lyase, EC 2.3.3.8, 4.1.3.6
   ATP + Citrate + Coenzyme A -> Acetyl-CoA + ADP + Oxaloacetate + hydrogenphosphate  (cytosol)
   Genes: g.25385.CDS.3024
   Rhea 21163; KEGG R00352; MetaNetX MNXR95268

2. Oxaloacetate synthase, reversible, EC 2.3.3.1, 2.3.3.3, 4.1.3.7
   Citrate + Coenzyme A + proton <-> Acetyl-CoA + Water + Oxaloacetate  (cytosol)
   Genes: 1196029.3.1416.peg or 1196029.3.731.peg
   MetaNetX MNXR1298

3. Malate Dehydrogenase, EC 1.1.1.299, 1.1.1.37
   L-malate + Nicotinamide adenine dinucleotide <-> proton + Nicotinamide adenine dinucleotide - reduced + Oxaloacetate  (cytosol)
   Genes: 1196029.3.733_38.peg
   Rhea 21435; KEGG R00342; MetaNetX MNXR101439

4. ITP oxaloacetate carboxy lyase adding ITP phosphoenolpyruvate forming, irreversible
   ITP(3-) + Oxaloacetate -> Carbon dioxide + IDP(3-) + Phosphoenolpyruvate  (cytosol)
   Genes: g.25385.CDS.1321

5. phosphoenolpyruvate carboxykinase, EC 4.1.1.49
   ATP + Oxaloacetate -> ADP + Carbon dioxide + Phosphoenolpyruvate  (cytosol)
   Genes: 1196029.3.609_20.peg

6. aconitase (half-reaction A, Citrate hydro-lyase), EC 4.2.1.3
   Citrate <-> cis-Aconitate + Water  (cytosol)
   Genes: (g.25385.CDS.1024 or g.25385.CDS.3369) and g.25385.CDS.1024
   MetaNetX MNXR443

7. aconitase (half-reaction B, Isocitrate hydro-lyase), EC 4.2.1.3
   cis-Aconitate + Water <-> Isocitrate  (cytosol)
   Genes: g.25385.CDS.1024 and (g.25385.CDS.3369 or g.25385.CDS.1024)
   MetaNetX MNXR30609

8. Isocitrate Dehydrogenase (NADP), EC 1.1.1.42
   Isocitrate + Nicotinamide adenine dinucleotide phosphate -> 2-Oxoglutarate + Carbon dioxide + Nicotinamide adenine dinucleotide phosphate - reduced  (cytosol)
   Genes: 1196029.3.732_7.peg

9. 2-oxoglutarate dehydrogenase, EC 1.2.4.2
   2-Oxoglutarate + proton + Thiamine diphosphate -> 3-Carboxy-1-hydroxypropyl-ThPP + Carbon dioxide  (cytosol)
   Genes: 1196029.3.2906_11.peg or 1196029.3.2907_12.peg
   MetaNetX MNXR70375

10. 3-Carboxy-1-hydroxypropyl-ThPP:lipoamide, EC 1.2.4.2
   3-Carboxy-1-hydroxypropyl-ThPP + lipoamide <-> S-Succinyldihydrolipoamide + Thiamine diphosphate  (cytosol)
   Genes: 1196029.3.2906_11.peg or 1196029.3.2907_12.peg
   MetaNetX MNXR79613

11. Isocitrate lyase, EC 4.1.3.1
   Isocitrate -> glyoxylate + Succinate  (cytosol)
   Genes: 1196029.3.3403_41.peg
   MetaNetX MNXR31733

12. succinate dehydrogenase, EC 1.3.5.2
   Flavin adenine dinucleotide oxidized + Succinate <-> Flavin adenine dinucleotide reduced + Fumarate  (cytosol)
   Genes: (g.25385.CDS.54 and g.25385.CDS.840 and g.25385.CDS.156) or g.25385.CDS.1489
   MetaNetX MNXR82874

13. fumarate reductase, EC 1.3.99.1
   Fumarate + Menaquinol 8 -> Menaquinone 8 + Succinate  (cytosol)
   Genes: 1196029.3.774_22.peg or 1196029.3.775_23.peg
   MetaNetX MNXR26704

14. Malate dehydrogenase (menaquinone 8 as acceptor), EC 1.1.5.4
   L-malate + Menaquinone 8 -> Menaquinol 8 + Oxaloacetate  (cytosol)
   Genes: 1196029.3.4069_40.peg
   MetaNetX MNXR26688

15. succinate dehydrogenase (irreversible) (menaquinone8)
   Menaquinone 8 + Succinate -> Fumarate + Menaquinol 8  (cytosol)
   Genes: 1196029.3.773_32.peg

16. fumarate reductase, EC 1.3.99.1
   2-Demethylmenaquinol 8 + Fumarate -> 2-Demethylmenaquinone 8 + Succinate  (cytosol)
   Genes: 1196029.3.774_22.peg or 1196029.3.775_23.peg
   MetaNetX MNXR69006

17. succinate dehydrogenase (irreversible), EC 1.3.5.2
   Ubiquinone-8 + Succinate -> Fumarate + Ubiquinol-8  (cytosol)
   Genes: 1196029.3.773_32.peg
   MetaNetX MNXR69008

18. fumarate reductase, EC 1.3.99.1
   Fumarate + Ubiquinol-8 -> Ubiquinone-8 + Succinate  (cytosol)

19. succinyl-CoA synthetase (ADP-forming), EC 6.2.1.5
   ATP + Coenzyme A + Succinate <-> ADP + hydrogenphosphate + Succinyl-CoA  (cytosol)
   Genes: 1196029.3.1320_21.peg or 1196029.3.1321_20.peg
   MetaNetX MNXR4958

20. succinyl-CoA:enzyme N6-(dihydrolipoyl)lysine S-succinyltransferase, irreversible
   dihydrolipoamide + Succinyl-CoA -> S-Succinyldihydrolipoamide + Coenzyme A  (cytosol)
   Genes: 1196029.3.2906_11.peg or 1196029.3.2907_12.peg

21. Fumarase, EC 4.2.1.2
   Fumarate + Water <-> L-malate  (cytosol)
   Genes: 1196029.3.1739_36.peg
   Rhea 12463; KEGG R01082; MetaNetX MNXR99705

22. (S)-Malate:FAD oxidoreductase, irreversible
   Flavin adenine dinucleotide oxidized + L-malate -> Flavin adenine dinucleotide reduced + Oxaloacetate  (cytosol)
   Genes: g.25385.CDS.4992

23. Malate dehydrogenase (ubiquinone 8 as acceptor), EC 1.1.5.4
   L-malate + Ubiquinone-8 -> Oxaloacetate + Ubiquinol-8  (cytosol)
   Genes: 1196029.3.4069_40.peg
   MetaNetX MNXR69427

24. malic enzyme (NAD), EC 1.1.1.38
   L-malate + Nicotinamide adenine dinucleotide -> Carbon dioxide + Nicotinamide adenine dinucleotide - reduced + Pyruvate  (cytosol)
   Genes: g.25385.CDS.4209 or g.25385.CDS.1652
   MetaNetX MNXR3470

25. Citrate Lyase, EC 4.1.3.6
   Citrate -> Acetate + Oxaloacetate  (cytosol)
   Rhea 10763; KEGG R00362; MetaNetX MNXR96731

26. succinate dehyrdogenase, EC 1.3.99.1
   Flavin adenine dinucleotide reduced + Ubiquinone-8 <-> Flavin adenine dinucleotide oxidized + Ubiquinol-8  (cytosol)
   Genes: (g.25385.CDS.840 and g.25385.CDS.54) or g.25385.CDS.156
   MetaNetX MNXR84240